L-histidine biosynthesis in Scedosporium apiospermum

Class: Amino-acid biosynthesis. Proteins placed by automatic annotation (unreviewed entries).

Sub-pathway: L-histidine from 5-phospho-alpha-D-ribose 1-diphosphate
Step 1 of 9: ATP phosphoribosyltransferase (EC 2.4.2.17). Genes: SAPIO_CDS3104 (A0A084GA16)
  1-(5-phospho-beta-D-ribosyl)-ATP + diphosphate = 5-phospho-alpha-D-ribose 1-diphosphate + ATP [RHEA:18473]
Step 3 of 9: phosphoribosyl-AMP cyclohydrolase (EC 3.5.4.19); phosphoribosyl-ATP diphosphatase (EC 3.6.1.31); histidinol dehydrogenase (EC 1.1.1.23). Genes: SAPIO_CDS5499 (A0A084G4S0)
  1-(5-phospho-beta-D-ribosyl)-5'-AMP + H2O = 1-(5-phospho-beta-D-ribosyl)-5-[(5-phospho-beta-D-ribosylamino)methylideneamino]imidazole-4-carboxamide [RHEA:20049]
  1-(5-phospho-beta-D-ribosyl)-ATP + H2O = 1-(5-phospho-beta-D-ribosyl)-5'-AMP + diphosphate + H(+) [RHEA:22828]
  L-histidinol + 2 NAD(+) + H2O = L-histidine + 2 NADH + 3 H(+) [RHEA:20641]
Step 4 of 9: 1-(5-phosphoribosyl)-5-[(5-phosphoribosylamino)methylideneamino]imidazole-4-carboxamide isomerase (EC 5.3.1.16). Genes: SAPIO_CDS2890 (A0A084GBS3)
  1-(5-phospho-beta-D-ribosyl)-5-[(5-phospho-beta-D-ribosylamino)methylideneamino]imidazole-4-carboxamide = 5-[(5-phospho-1-deoxy-D-ribulos-1-ylimino)methylamino]-1-(5-phospho-beta-D-ribosyl)imidazole-4-carboxamide [RHEA:15469]
Step 5 of 9: imidazole glycerol-phosphate synthase (EC 4.3.2.10); glutaminase (EC 3.5.1.2). Genes: SAPIO_CDS10677 (A0A084FUA1)
  5-[(5-phospho-1-deoxy-D-ribulos-1-ylimino)methylamino]-1-(5-phospho-beta-D-ribosyl)imidazole-4-carboxamide + L-glutamine = D-erythro-1-(imidazol-4-yl)glycerol 3-phosphate + 5-amino-1-(5-phospho-beta-D-ribosyl)imidazole-4-carboxamide + L-glutamate + H(+) [RHEA:24793]
  L-glutamine + H2O = L-glutamate + NH4(+) [RHEA:15889]
Step 6 of 9: imidazoleglycerol-phosphate dehydratase (EC 4.2.1.19). Genes: SAPIO_CDS9691 (A0A084FXC2)
  D-erythro-1-(imidazol-4-yl)glycerol 3-phosphate = 3-(imidazol-4-yl)-2-oxopropyl phosphate + H2O [RHEA:11040]
Step 8 of 9: histidinol-phosphatase (EC 3.1.3.15). Genes: SAPIO_CDS7155 (A0A084G183)
  L-histidinol phosphate + H2O = L-histidinol + phosphate [RHEA:14465]
Step 9 of 9: histidinol dehydrogenase (EC 1.1.1.23). Genes: SAPIO_CDS4162 (A0A084G9E5)
  L-histidinol + 2 NAD(+) + H2O = L-histidine + 2 NADH + 3 H(+) [RHEA:20641]
